# Folate biosynthesis - Ornithinimicrobium avium
KEGG pathway orn00790
Organism: Ornithinimicrobium avium (Prokaryotes > Bacteria > Actinomycetota > Ornithinimicrobium)
Genes are placed on KEGG's reference pathway by orthology. The organism may not use every step.
Only part of this genome's gene assignments is listed here.
Class: Metabolism > Metabolism of cofactors and vitamins

Tetrahydrofolate biosynthesis, GTP => THF (module M00126, partly present):
(1) GTP => Formamidopyrimidine nucleoside triphosphate. GTP + H2O <=> Formamidopyrimidine nucleoside triphosphate (R00428, EC 3.5.4.16). Catalysed by GTP cyclohydrolase IA: folE (DV701_12605), folE (DV701_14520).
(2) Formamidopyrimidine nucleoside triphosphate => 2,5-Diaminopyrimidine nucleoside triphosphate. Formamidopyrimidine nucleoside triphosphate + H2O <=> 2,5-Diaminopyrimidine nucleoside triphosphate + Formate (R05046, EC 3.5.4.16). Catalysed by GTP cyclohydrolase IA: folE.
(3) 2,5-Diaminopyrimidine nucleoside triphosphate <=> 2,5-Diamino-6-(5'-triphosphoryl-3',4'-trihydroxy-2'-oxopentyl)-amino-4-oxopyrimidine (R05048, EC 3.5.4.16). Catalysed by GTP cyclohydrolase IA: folE.
(4) 2,5-Diamino-6-(5'-triphosphoryl-3',4'-trihydroxy-2'-oxopentyl)-amino-4-oxopyrimidine => 7,8-Dihydroneopterin 3'-triphosphate. 7,8-Dihydroneopterin 3'-triphosphate + H2O <=> 2,5-Diamino-6-(5'-triphosphoryl-3',4'-trihydroxy-2'-oxopentyl)-amino-4-oxopyrimidine (R04639, EC 3.5.4.16). Catalysed by GTP cyclohydrolase IA: folE.
(5) 7,8-Dihydroneopterin 3'-triphosphate => Dihydroneopterin phosphate. Reaction R04638.
(6) Dihydroneopterin phosphate => 7,8-Dihydroneopterin. Reaction R04621.
(7) 7,8-Dihydroneopterin => 6-(Hydroxymethyl)-7,8-dihydropterin. 7,8-Dihydroneopterin <=> Glycolaldehyde + 6-(Hydroxymethyl)-7,8-dihydropterin (R03504, EC 4.1.2.25). Catalysed by dihydroneopterin aldolase / 2-amino-4-hydroxy-6-hydroxymethyldihydropteridine diphosphokinase: folB (DV701_14530).
(8) 6-(Hydroxymethyl)-7,8-dihydropterin => 6-Hydroxymethyl-7,8-dihydropterin diphosphate. ATP + 6-(Hydroxymethyl)-7,8-dihydropterin <=> AMP + 6-Hydroxymethyl-7,8-dihydropterin diphosphate (R03503, EC 2.7.6.3). Catalysed by dihydroneopterin aldolase / 2-amino-4-hydroxy-6-hydroxymethyldihydropteridine diphosphokinase: folB.
(9) From the product of step 7: 6-(Hydroxymethyl)-7,8-dihydropterin => Dihydropteroate. 6-(Hydroxymethyl)-7,8-dihydropterin + 4-Aminobenzoate <=> Dihydropteroate + H2O (R03066, EC 2.5.1.15). Catalysed by dihydropteroate synthase: folP (DV701_14525).
(10) From the product of step 8: 6-Hydroxymethyl-7,8-dihydropterin diphosphate => Dihydropteroate. 6-Hydroxymethyl-7,8-dihydropterin diphosphate + 4-Aminobenzoate <=> Diphosphate + Dihydropteroate (R03067, EC 2.5.1.15). Catalysed by dihydropteroate synthase: folP.
(11) Dihydropteroate => Dihydrofolate. ATP + Dihydropteroate + L-Glutamate <=> ADP + Orthophosphate + Dihydrofolate (R02237, EC 6.3.2.12, 6.3.2.17). Catalysed by dihydrofolate synthase / folylpolyglutamate synthase: DV701_06920.
(12) Dihydrofolate <=> Tetrahydrofolate. Tetrahydrofolate + NAD+ <=> Dihydrofolate + NADH + H+ (R00936, EC 1.5.1.3). Catalysed by dihydrofolate reductase: DV701_17960. Alternatively: Tetrahydrofolate + NADP+ <=> Dihydrofolate + NADPH + H+ (R00939, EC 1.5.1.3). Catalysed by dihydrofolate reductase: DV701_17960.

Molybdenum cofactor biosynthesis, GTP => molybdenum cofactor (module M00880, partly present):
(1) GTP => (8S)-3',8-Cyclo-7,8-dihydroguanosine 5'-triphosphate. GTP + S-Adenosyl-L-methionine + Reduced acceptor <=> (8S)-3',8-Cyclo-7,8-dihydroguanosine 5'-triphosphate + 5'-Deoxyadenosine + L-Methionine + Acceptor (R09394, EC 4.1.99.22). Catalysed by GTP 3',8-cyclase: DV701_10625.
(2) (8S)-3',8-Cyclo-7,8-dihydroguanosine 5'-triphosphate => Precursor Z. (8S)-3',8-Cyclo-7,8-dihydroguanosine 5'-triphosphate + H2O <=> Precursor Z + Diphosphate (R11372, EC 4.6.1.17). Catalysed by cyclic pyranopterin monophosphate synthase: moaC (DV701_15090).
(3) Precursor Z => Molybdopterin. Precursor Z + 2 Thiocarboxy-[sulfur-carrier protein] <=> Molybdopterin + 2 Sulfur-carrier protein (R09395, EC 2.8.1.12). Catalysed by molybdopterin synthase catalytic subunit: DV701_17485.
(4) Molybdopterin => Adenylated molybdopterin. Reaction R09726.
(5) Adenylated molybdopterin => Molybdoenzyme molybdenum cofactor. Adenylated molybdopterin + Molybdate <=> Molybdoenzyme molybdenum cofactor + AMP + H2O (R09735, EC 2.10.1.1). Catalysed by molybdopterin molybdotransferase: DV701_15085.

Further reactions:
* 7,8-Dihydroneopterin 3'-triphosphate => 6-Carboxy-5,6,7,8-tetrahydropterin. 7,8-Dihydroneopterin 3'-triphosphate + H2O <=> 6-Carboxy-5,6,7,8-tetrahydropterin + Acetaldehyde + Triphosphate (R09959, EC 4.1.2.50). Catalysed by 6-pyruvoyltetrahydropterin/6-carboxytetrahydropterin synthase: DV701_13010, DV701_15040.
* 7,8-Dihydroneopterin 3'-triphosphate => 6-Pyruvoyltetrahydropterin. 7,8-Dihydroneopterin 3'-triphosphate <=> 6-Pyruvoyltetrahydropterin + Triphosphate (R04286, EC 4.2.3.12). Catalysed by 6-pyruvoyltetrahydropterin/6-carboxytetrahydropterin synthase: DV701_13010, DV701_15040.
* Dihydrofolate <=> Folate. Dihydrofolate + NAD+ <=> Folate + NADH + H+ (R02235, EC 1.5.1.3). Catalysed by dihydrofolate reductase: DV701_17960.
* Folate => Tetrahydrofolate. Tetrahydrofolate + 2 NAD+ <=> Folate + 2 NADH + 2 H+ (R00937, EC 1.5.1.3). Catalysed by dihydrofolate reductase: DV701_17960.
* Tetrahydrofolate <=> THF-L-glutamate. ATP + Tetrahydrofolate + L-Glutamate <=> ADP + Orthophosphate + THF-L-glutamate (R00942, EC 6.3.2.17). Catalysed by dihydrofolate synthase / folylpolyglutamate synthase: DV701_06920.
* Folate => Tetrahydrofolate. Tetrahydrofolate + 2 NADP+ <=> Folate + 2 NADPH + 2 H+ (R00940, EC 1.5.1.3). Catalysed by dihydrofolate reductase: DV701_17960.
* Dihydrofolate <=> Folate. Dihydrofolate + NADP+ <=> Folate + NADPH + H+ (R02236, EC 1.5.1.3). Catalysed by dihydrofolate reductase: DV701_17960.
* 4a-Hydroxytetrahydrobiopterin => Dihydrobiopterin. 4a-Hydroxytetrahydrobiopterin <=> Dihydrobiopterin + H2O (R04734, EC 4.2.1.96). Catalysed by 4a-hydroxytetrahydrobiopterin dehydratase: DV701_05700, DV701_15740.
* 7,8-Dihydrobiopterin => Tetrahydrobiopterin. Tetrahydrobiopterin + NADP+ <=> 7,8-Dihydrobiopterin + NADPH + H+ (R11765, EC 1.5.1.3). Catalysed by dihydrofolate reductase: DV701_17960.
* Chorismate => 4-Amino-4-deoxychorismate. Chorismate + L-Glutamine <=> 4-Amino-4-deoxychorismate + L-Glutamate (R01716, EC 2.6.1.85). Catalysed by para-aminobenzoate synthetase: pabB (DV701_08835).
* THF-polyglutamate <=> THF-polyglutamate. ATP + THF-polyglutamate(n) + L-Glutamate <=> ADP + Orthophosphate + THF-polyglutamate(n+1) (R04241, EC 6.3.2.17). Catalysed by dihydrofolate synthase / folylpolyglutamate synthase: DV701_06920.
